Tetrahydrofolate interconversion in Nocardia nova

Class: One-carbon metabolism. Proteins placed by automatic annotation (unreviewed entries).

Member: glycine hydroxymethyltransferase (EC 2.1.2.1). Genes: glyA (C5F51_33555, A0A2S5ZW38)
  (6R)-5,10-methylene-5,6,7,8-tetrahydrofolate + glycine + H2O = (6S)-5,6,7,8-tetrahydrofolate + L-serine [RHEA:15481]
Member: methylenetetrahydrofolate reductase (NADH) (EC 1.5.1.54); methylenetetrahydrofolate reductase [NAD(P)H] (EC 1.5.1.20). Genes: C5F51_12385 (A0A2S6A8S4)
  (6S)-5-methyl-5,6,7,8-tetrahydrofolate + NAD(+) = (6R)-5,10-methylene-5,6,7,8-tetrahydrofolate + NADH + H(+) [RHEA:19821]
Member: methylenetetrahydrofolate dehydrogenase (NADP(+)) (EC 1.5.1.5); methenyltetrahydrofolate cyclohydrolase (EC 3.5.4.9). Genes: folD (C5F51_16385, A0A2S6A5G7)
  (6R)-5,10-methylene-5,6,7,8-tetrahydrofolate + NADP(+) = (6R)-5,10-methenyltetrahydrofolate + NADPH [RHEA:22812]
  (6R)-5,10-methenyltetrahydrofolate + H2O = (6R)-10-formyltetrahydrofolate + H(+) [RHEA:23700]
